Organism: Hippolais icterina. Proteins placed by automatic annotation (unreviewed entries).

Sub-pathway: betaine aldehyde from choline (cytochrome c reductase route)
Step 1 of 1: choline dehydrogenase (EC 1.1.99.1). Genes: Chdh (HIPICT_R09168, A0A7L2M5N1)
  choline + A = betaine aldehyde + AH2 [RHEA:17433]

Pathway: betaine biosynthesis via choline pathway (amine and polyamine biosynthesis) in Hippolais icterina.
